Arginine and proline metabolism - Chrysemys picta (western painted turtle)
KEGG pathway cpic00330
Organism: Chrysemys picta (western painted turtle) (Eukaryotes > Animals > Reptiles > Testudines)
The steps and any description are KEGG's general ones. This genome's genes are matched to them by orthology.
Class: Metabolism > Amino acid metabolism

Proline metabolism (module M00972, complete in this genome):
Step 1: L-Ornithine <=> L-Glutamate 5-semialdehyde. L-Ornithine + 2-Oxoglutarate <=> L-Glutamate 5-semialdehyde + L-Glutamate (R00667, EC 2.6.1.13). Catalysed by ornithine--oxo-acid transaminase: OAT (101941885).
Step 2: L-Glutamate 5-semialdehyde <=> (S)-1-Pyrroline-5-carboxylate. L-Glutamate 5-semialdehyde <=> (S)-1-Pyrroline-5-carboxylate + H2O (R03314). Non-enzymatic.
Step 3: (S)-1-Pyrroline-5-carboxylate <=> L-Proline. L-Proline + NAD+ <=> (S)-1-Pyrroline-5-carboxylate + NADH + H+ (R01248, EC 1.5.1.2). Catalysed by pyrroline-5-carboxylate reductase: PYCR3 (101933135), PYCR1 (101937957). Alternatively: L-Proline + NADP+ <=> (S)-1-Pyrroline-5-carboxylate + NADPH + H+ (R01251, EC 1.5.1.2). Catalysed by pyrroline-5-carboxylate reductase: PYCR3, PYCR1.
Step 4: L-Proline => (S)-1-Pyrroline-5-carboxylate. L-Proline + Quinone <=> (S)-1-Pyrroline-5-carboxylate + Hydroquinone (R01253, EC 1.5.5.2). Catalysed by proline dehydrogenase: PRODH (101950709).

Creatine pathway (module M00047, complete in this genome):
Step 1: L-Arginine <=> Guanidinoacetate. L-Arginine + Glycine <=> L-Ornithine + Guanidinoacetate (R00565, EC 2.1.4.1). Catalysed by glycine amidinotransferase: GATM (101937786).
Step 2: Guanidinoacetate => Creatine. S-Adenosyl-L-methionine + Guanidinoacetate <=> S-Adenosyl-L-homocysteine + Creatine (R01883, EC 2.1.1.2). Catalysed by guanidinoacetate N-methyltransferase: GAMT (101931504).
Step 3: Creatine => Phosphocreatine. ATP + Creatine <=> ADP + Phosphocreatine (R01881, EC 2.7.3.2). Catalysed by creatine kinase: CKMT2 (101933855), CKB (101952109), CKMT1A (101953816); creatine kinase M-type: CKM (101951071).
Step 4: Phosphocreatine => Creatinine. Phosphocreatine <=> Creatinine + Orthophosphate (R07420). Non-enzymatic.

Proline biosynthesis, glutamate => proline (module M00015, complete in this genome):
Step 1: L-Glutamate => L-Glutamyl 5-phosphate. ATP + L-Glutamate <=> ADP + L-Glutamyl 5-phosphate (R00239, EC 2.7.2.11). Catalysed by delta-1-pyrroline-5-carboxylate synthetase: ALDH18A1 (101948019).
Step 2: L-Glutamyl 5-phosphate => L-Glutamate 5-semialdehyde. L-Glutamate 5-semialdehyde + Orthophosphate + NADP+ <=> L-Glutamyl 5-phosphate + NADPH + H+ (R03313, EC 1.2.1.41). Catalysed by delta-1-pyrroline-5-carboxylate synthetase: ALDH18A1.
Step 3: L-Glutamate 5-semialdehyde <=> (S)-1-Pyrroline-5-carboxylate. L-Glutamate 5-semialdehyde <=> (S)-1-Pyrroline-5-carboxylate + H2O (R03314). Non-enzymatic.
Step 4: (S)-1-Pyrroline-5-carboxylate <=> L-Proline. Reaction R01251 (PYCR3, PYCR1), as in step 3 of module M00972.

Polyamine biosynthesis, arginine => ornithine => putrescine (module M00134, complete in this genome):
Step 1: L-Arginine => L-Ornithine. L-Arginine + H2O <=> L-Ornithine + Urea (R00551, EC 3.5.3.1). Catalysed by arginase: ARG2 (101950638), ARG1 (101953072).
Step 2: L-Ornithine => Putrescine. L-Ornithine <=> Putrescine + CO2 (R00670, EC 4.1.1.17). Catalysed by ornithine decarboxylase: ODC1 (101938516).

GABA biosynthesis, eukaryotes, putrescine => GABA (module M00135, complete in this genome):
Step 1: Putrescine => N-Acetylputrescine. Reaction R01156. No gene is listed for this step.
Step 2: N-Acetylputrescine => N4-Acetylaminobutanal. N-Acetylputrescine + H2O + Oxygen <=> N4-Acetylaminobutanal + Ammonia + Hydrogen peroxide (R04025, EC 1.4.3.4). Catalysed by monoamine oxidase: 101932805, 101933084.
Step 3: N4-Acetylaminobutanal => 4-Acetamidobutanoate. N4-Acetylaminobutanal + NAD+ + H2O <=> 4-Acetamidobutanoate + NADH + H+ (R05050, EC 1.2.1.3). Catalysed by aldehyde dehydrogenase (NAD+): ALDH3A2 (101940558), ALDH16A1 (101950187), ALDH2 (101952242); aldehyde dehydrogenase family 9 member A1: ALDH9A1 (101934924); aldehyde dehydrogenase family 7 member A1: ALDH7A1 (101937973).
Step 4: 4-Acetamidobutanoate => 4-Aminobutanoate. Reaction R01987. No gene is listed for this step.

Polyamine biosynthesis, arginine => agmatine => putrescine => spermidine (module M00133, partly present):
Step 1: L-Arginine => Agmatine. L-Arginine <=> Agmatine + CO2 (R00566, EC 4.1.1.19). Catalysed by arginine decarboxylase: AZIN2 (101952603).
Step 2: Agmatine => Putrescine. Reaction R01157. No gene is listed for this step.
Step 3: New starting compound: S-Adenosyl-L-methionine => S-Adenosylmethioninamine. S-Adenosyl-L-methionine + H+ <=> S-Adenosylmethioninamine + CO2 (R00178, EC 4.1.1.50). Catalysed by S-adenosylmethionine decarboxylase: AMD1 (101931548).
Step 4: S-Adenosylmethioninamine + Putrescine => Spermidine. S-Adenosylmethioninamine + Putrescine <=> 5'-Methylthioadenosine + Spermidine (R01920, EC 2.5.1.16). Catalysed by spermidine synthase: SRM (101950399).

Further reactions:
L-Glutamate 5-semialdehyde => L-Glutamate. L-Glutamate 5-semialdehyde + NADP+ + H2O <=> L-Glutamate + NADPH + H+ (R13148, EC 1.2.1.88). Catalysed by 1-pyrroline-5-carboxylate dehydrogenase: ALDH4A1 (101934603).
L-Arginine => N(omega)-Hydroxyarginine. L-Arginine + Oxygen + NADPH + H+ <=> N(omega)-Hydroxyarginine + NADP+ + H2O (R00558, EC 1.14.13.39). Catalysed by nitric-oxide synthase, brain: NOS1 (101937660); nitric-oxide synthase, inducible: NOS2 (101941684); nitric-oxide synthase, endothelial: NOS3 (101952927).
N(omega)-Hydroxyarginine => Nitric oxide. NADPH + 2 N(omega)-Hydroxyarginine + 2 Oxygen + H+ <=> NADP+ + 2 Nitric oxide + 2 L-Citrulline + 2 H2O (R00111, EC 1.14.13.39). Catalysed by nitric-oxide synthase, brain: NOS1; nitric-oxide synthase, inducible: NOS2; nitric-oxide synthase, endothelial: NOS3.
4-Guanidinobutanoate <=> 4-Aminobutanoate. 4-Guanidinobutanoate + H2O <=> 4-Aminobutanoate + Urea (R01990, EC 3.5.3.7). Catalysed by taurocyamine/4-guanidinobutanoate/3-guanidinopropanoate hydrolase: AGMAT (101943383).
4-Aminobutanoate => 4-Guanidinobutanoate. L-Arginine + 4-Aminobutanoate <=> L-Ornithine + 4-Guanidinobutanoate (R01989, EC 2.1.4.1). Catalysed by glycine amidinotransferase: GATM.
4-Aminobutanoate <=> Homocarnosine. ATP + L-Histidine + 4-Aminobutanoate <=> ADP + Orthophosphate + Homocarnosine (R01991, EC 6.3.2.11). Catalysed by carnosine synthase: CARNS1 (101949086).
4-Aminobutanoate => Homocarnosine. Homocarnosine + H2O <=> 4-Aminobutanoate + L-Histidine (R01992, EC 3.4.13.18, 3.4.13.20). Catalysed by beta-Ala-His dipeptidase: CNDP1 (101937111); cytosolic nonspecific dipeptidase: 101937378.
Putrescine => 4-Aminobutyraldehyde. Putrescine + Oxygen + H2O <=> 4-Aminobutyraldehyde + Ammonia + Hydrogen peroxide (R01151, EC 1.4.3.22). Catalysed by diamine oxidase: AOC1 (101932586).
4-Aminobutyraldehyde => 4-Aminobutanoate. 4-Aminobutyraldehyde + NADP+ + H2O <=> 4-Aminobutanoate + NADPH + H+ (R01986, EC 1.2.1.3). Catalysed by aldehyde dehydrogenase (NAD+): ALDH3A2, ALDH16A1, ALDH2; aldehyde dehydrogenase family 9 member A1: ALDH9A1; aldehyde dehydrogenase family 7 member A1: ALDH7A1.
4-Aminobutyraldehyde => 4-Aminobutanoate. 4-Aminobutyraldehyde + NAD+ + H2O <=> 4-Aminobutanoate + NADH + H+ (R02549, EC 1.2.1.3). Catalysed by aldehyde dehydrogenase (NAD+): ALDH3A2, ALDH16A1, ALDH2; aldehyde dehydrogenase family 9 member A1: ALDH9A1; aldehyde dehydrogenase family 7 member A1: ALDH7A1.
Putrescine => N-Acetylputrescine. Acetyl-CoA + Putrescine <=> CoA + N-Acetylputrescine (R01154, EC 2.3.1.57). Catalysed by diamine N-acetyltransferase: SAT1 (101934547), 101937171, SATL1 (101942510), 101943129, 103307106.
S-Adenosylmethioninamine + Spermidine => Spermine. S-Adenosylmethioninamine + Spermidine <=> 5'-Methylthioadenosine + Spermine (R02869, EC 2.5.1.22). Catalysed by spermine synthase: SMS (101931607).
Spermine => Spermidine. Spermine + Oxygen + H2O <=> Spermidine + 3-Aminopropanal + Hydrogen peroxide (R09076, EC 1.5.3.16). Catalysed by spermine oxidase: SMOX (101941185).
L-Glutamate 5-semialdehyde => L-Glutamate. L-Glutamate 5-semialdehyde + NAD+ + H2O <=> L-Glutamate + NADH + H+ (R00245, EC 1.2.1.88). Catalysed by 1-pyrroline-5-carboxylate dehydrogenase: ALDH4A1.
(S)-1-Pyrroline-5-carboxylate => L-Glutamate. (S)-1-Pyrroline-5-carboxylate + NAD+ + 2 H2O <=> L-Glutamate + NADH + H+ (R00707, EC 1.2.1.88). Catalysed by 1-pyrroline-5-carboxylate dehydrogenase: ALDH4A1.
L-Proline => Hydroxyproline. L-Proline + 2-Oxoglutarate + Oxygen <=> Hydroxyproline + Succinate + CO2 (R01252, EC 1.14.11.2). Catalysed by prolyl 4-hydroxylase: P4HA3 (101934564), P4HA2 (101943574), P4HA1 (101946513).
Hydroxyproline => L-1-Pyrroline-3-hydroxy-5-carboxylate. Hydroxyproline + Quinone <=> L-1-Pyrroline-3-hydroxy-5-carboxylate + Hydroquinone (R03295, EC 1.5.5.3). Catalysed by hydroxyproline dehydrogenase: PRODH2 (103306964).
L-1-Pyrroline-3-hydroxy-5-carboxylate => Hydroxyproline. Hydroxyproline + NAD+ <=> L-1-Pyrroline-3-hydroxy-5-carboxylate + NADH + H+ (R03291, EC 1.5.1.2). Catalysed by pyrroline-5-carboxylate reductase: PYCR3, PYCR1.
L-1-Pyrroline-3-hydroxy-5-carboxylate => Hydroxyproline. Hydroxyproline + NADP+ <=> L-1-Pyrroline-3-hydroxy-5-carboxylate + NADPH + H+ (R03293, EC 1.5.1.2). Catalysed by pyrroline-5-carboxylate reductase: PYCR3, PYCR1.
L-4-Hydroxyglutamate semialdehyde => L-erythro-4-Hydroxyglutamate. L-erythro-4-Hydroxyglutamate + NADH + H+ <=> L-4-Hydroxyglutamate semialdehyde + NAD+ + H2O (R05051, EC 1.2.1.88). Catalysed by 1-pyrroline-5-carboxylate dehydrogenase: ALDH4A1.
L-erythro-4-Hydroxyglutamate => (4R)-4-Hydroxy-2-oxoglutarate. L-erythro-4-Hydroxyglutamate + 2-Oxoglutarate <=> (4R)-4-Hydroxy-2-oxoglutarate + L-Glutamate (R05052, EC 2.6.1.1). Catalysed by aspartate aminotransferase, cytoplasmic: GOT1L1 (101946274), GOT1 (101951211); aspartate aminotransferase, mitochondrial: GOT2 (101953126).
(4R)-4-Hydroxy-2-oxoglutarate => Glyoxylate + Pyruvate. (4R)-4-Hydroxy-2-oxoglutarate <=> Pyruvate + Glyoxylate (R00471, EC 4.1.3.16). Catalysed by 4-hydroxy-2-oxoglutarate aldolase: HOGA1 (103307603).
L-1-Pyrroline-3-hydroxy-5-carboxylate => L-erythro-4-Hydroxyglutamate. L-1-Pyrroline-3-hydroxy-5-carboxylate + NAD+ + 2 H2O <=> L-erythro-4-Hydroxyglutamate + NADH + H+ (R04444, EC 1.2.1.88). Catalysed by 1-pyrroline-5-carboxylate dehydrogenase: ALDH4A1.
L-1-Pyrroline-3-hydroxy-5-carboxylate => L-erythro-4-Hydroxyglutamate. L-1-Pyrroline-3-hydroxy-5-carboxylate + NADP+ + 2 H2O <=> L-erythro-4-Hydroxyglutamate + NADPH + H+ (R04445, EC 1.2.1.88). Catalysed by 1-pyrroline-5-carboxylate dehydrogenase: ALDH4A1.
D-Proline => 1-Pyrroline-2-carboxylate. D-Proline + Oxygen <=> 1-Pyrroline-2-carboxylate + Hydrogen peroxide (R02894, EC 1.4.3.3). Catalysed by D-amino-acid oxidase: DAO (101943950).
Peptide => L-Proline. Peptide + H2O <=> L-Proline + Peptide (R00135, EC 3.4.11.5). Catalysed by cytosol aminopeptidase: LAP3 (101940926).
trans-3-Hydroxy-L-proline => 1-Pyrroline-2-carboxylate. trans-3-Hydroxy-L-proline <=> 1-Pyrroline-2-carboxylate + H2O (R04374, EC 4.2.1.77). Catalysed by trans-L-3-hydroxyproline dehydratase: L3HYPDH (101931630).

Modules complete in this genome:
Polyamine biosynthesis, arginine => ornithine => putrescine (M00134)
GABA biosynthesis, eukaryotes, putrescine => GABA (M00135)
Creatine pathway (M00047)
Proline biosynthesis, glutamate => proline (M00015)
Proline degradation, proline => glutamate (M00970)
Proline metabolism (M00972)
